Cell wall organisation > hemicellulose > xylan > biosynthesis > glucuronosyltransferase activities > glucuronoxylan glucuronosyltransferase (IRX7)
Oryza sativa ssp. japonica, MapMan bin assignment (PLAZA 5.0)

Identifier: 21.2.2.1.2.2
Parent bin: Cell wall organisation > hemicellulose > xylan > biosynthesis > glucuronosyltransferase activities

Genes assigned to this bin (1):
- LOC4331334 (probable glucuronosyltransferase Os03g0107900)
